MapMan bin: Cell wall organisation > cutin and suberin > cutin polyester biosynthesis > cutin synthase (DCR)
Species: Pisum sativum
Database: MapMan bin assignment (PLAZA 5.0)
Identifier: 21.9.5.3
Parent bin: Cell wall organisation > cutin and suberin > cutin polyester biosynthesis

Genes assigned to this bin (1):
- Psat1g097080
